A KEGG organism pathway
Organism: Formosa sp. Hel1_33_131 (Prokaryotes > Bacteria > Bacteroidota > Formosa)
The steps and any description are KEGG's general ones. This genome's genes are matched to them by orthology.

[Reaction sequence 1]
(1) Dimethylallyl diphosphate + Isopentenyl diphosphate => Geranyl diphosphate. Dimethylallyl diphosphate + Isopentenyl diphosphate <=> Diphosphate + Geranyl diphosphate (R01658, EC 2.5.1.1). Catalysed by geranylgeranyl diphosphate synthase, type II: FORMB_14710.
(2) Geranyl diphosphate + Isopentenyl diphosphate => trans,trans-Farnesyl diphosphate. Geranyl diphosphate + Isopentenyl diphosphate <=> Diphosphate + trans,trans-Farnesyl diphosphate (R02003, EC 2.5.1.10). Catalysed by geranylgeranyl diphosphate synthase, type II: FORMB_14710.
(3) trans,trans-Farnesyl diphosphate + Isopentenyl diphosphate => Geranylgeranyl diphosphate. trans,trans-Farnesyl diphosphate + Isopentenyl diphosphate <=> Diphosphate + Geranylgeranyl diphosphate (R02061, EC 2.5.1.29). Catalysed by geranylgeranyl diphosphate synthase, type II: FORMB_14710.

[Reaction sequence 2 (genes listed for only part of it)]
(1) Acetyl-CoA <=> Acetoacetyl-CoA. 2 Acetyl-CoA <=> CoA + Acetoacetyl-CoA (R00238, EC 2.3.1.9). Catalysed by acetyl-CoA C-acetyltransferase: FORMB_21960.
(2) Acetoacetyl-CoA + Acetyl-CoA => (S)-3-Hydroxy-3-methylglutaryl-CoA. Reaction R01978. No gene is listed for this step.
(3) (S)-3-Hydroxy-3-methylglutaryl-CoA => (R)-Mevalonate. Reaction R02082. No gene is listed for this step.
(4) (R)-Mevalonate => (R)-5-Phosphomevalonate. ATP + (R)-Mevalonate <=> ADP + (R)-5-Phosphomevalonate (R02245, EC 2.7.1.36). Catalysed by mevalonate kinase: FORMB_08610.
(5) (R)-5-Phosphomevalonate => (R)-5-Diphosphomevalonate. Reaction R03245. No gene is listed for this step.
(6) (R)-5-Diphosphomevalonate => Isopentenyl diphosphate. ATP + (R)-5-Diphosphomevalonate <=> ADP + Orthophosphate + Isopentenyl diphosphate + CO2 (R01121, EC 4.1.1.33). Catalysed by diphosphomevalonate decarboxylase: FORMB_08620.
(7) Isopentenyl diphosphate <=> Dimethylallyl diphosphate (R01123, EC 5.3.3.2). Catalysed by isopentenyl-diphosphate Delta-isomerase: FORMB_03920.

[Further reactions]
- (S)-3-Hydroxy-3-methylglutaryl-CoA <=> (R)-Mevalonate. (R)-Mevalonate + CoA + 2 NAD+ <=> (S)-3-Hydroxy-3-methylglutaryl-CoA + 2 NADH + 2 H+ (R02081, EC 1.1.1.88). Catalysed by hydroxymethylglutaryl-CoA reductase: FORMB_20350.
- D-Glyceraldehyde 3-phosphate + Pyruvate <=> 1-Deoxy-D-xylulose 5-phosphate. Pyruvate + D-Glyceraldehyde 3-phosphate <=> 1-Deoxy-D-xylulose 5-phosphate + CO2 (R05636, EC 2.2.1.7). Catalysed by 1-deoxy-D-xylulose-5-phosphate synthase: FORMB_14630.
- trans,trans-Farnesyl diphosphate => di-trans,poly-cis-Undecaprenyl diphosphate. trans,trans-Farnesyl diphosphate + 8 Isopentenyl diphosphate <=> di-trans,poly-cis-Undecaprenyl diphosphate + 8 Diphosphate (R06447, EC 2.5.1.31). Catalysed by undecaprenyl diphosphate synthase: FORMB_10460.
- trans,trans-Farnesyl diphosphate => all-trans-Octaprenyl diphosphate. trans,trans-Farnesyl diphosphate + 5 Isopentenyl diphosphate <=> all-trans-Octaprenyl diphosphate + 5 Diphosphate (R09248, EC 2.5.1.90). Catalysed by octaprenyl-diphosphate synthase: FORMB_16080.

The pathway described above: Terpenoid backbone biosynthesis - Formosa sp. Hel1_33_131
KEGG pathway for00900
Class: Metabolism > Metabolism of terpenoids and polyketides

[Modules complete in this genome]
- C10-C20 isoprenoid biosynthesis, bacteria (M00364)
